28119.4 (emmamglass/ProbioticsAndWomensHealth): Lysine biosynthesis
Organism: Bacteroides zoogleoformans
14 reactions and 15 genes.
The model file names no subsystems; reactions are grouped by the subsystem or pathway that their identifiers have in BiGG, VMH, KEGG or MetaCyc, so a group may be only a fragment of its pathway.
The model names genes by KEGG entries, such as sda:GGS_0373. These are probably homologs, not this organism's own genes.

reaction | equation | compartment | EC | gene rule | PMID
rxn01973_c: N-Succinyl-LL-2,6-diaminoheptanedioate amidohydrolase | N-Succinyl-L-2,6-diaminopimelate + H2O ⇌ LL-2,6-Diaminopimelate + Succinate | cytosol | 3.5.1.18 | sda:GGS_0373 | -
rxn24414_c: Ll-Dap Aminotransferase | 2-Oxoglutarate + LL-2,6-Diaminopimelate → H2O + L-Glutamate + H+ + tetrahydrodipicolinate | cytosol | 2.6.1.83 | bzg:C4H11_13175 | -
rxn03087_c: N-Succinyl-L-2,6-Diaminoheptanedioate:2-Oxoglutarate Amino-Transferase | N-Succinyl-L-2,6-diaminopimelate + 2-Oxoglutarate ⇌ N-Succinyl-L-2-amino-6-oxopimelate + L-Glutamate | cytosol | 2.6.1.17 | bzg:C4H11_09035 | -
rxn17384_c: 2-Aminoadipic Aminotransferase | L-2-Aminoadipate + 2-Oxoglutarate ⇌ 2-Oxoadipate + L-Glutamate | cytosol | 2.6.1.39 | has:Halsa_2304 | -
rxn03031_c: Succinyl-Coa:2,3,4,5-Tetrahydropyridine-2,6-Dicarboxylate N-Succinyltransferase | H2O + Succinyl-CoA + tetrahydrodipicolinate ⇌ N-Succinyl-L-2-amino-6-oxopimelate + CoA | cytosol | 2.3.1.117 | - | -
rxn27816_c: (S)-2,3,4,5-tetrahydropyridine-2,6-dicarboxylate:NAD(P)+ oxidoreductase | tetrahydrodipicolinate + NAD ⇌ Dihydrodipicolinate + NADH + H+ | cytosol | 1.3.1.26 | bzg:C4H11_08960 | -
rxn27815_c: (S)-2,3,4,5-tetrahydropyridine-2,6-dicarboxylate:NAD(P)+ oxidoreductase | NADP + tetrahydrodipicolinate ⇌ NADPH + H+ + Dihydrodipicolinate | cytosol | 1.3.1.26 | bzg:C4H11_08960 | -
rxn03030_c: Acetyl-CoA:L-2,3,4,5-tetrahydrodipicolinate N2-acetyltransferase | H2O + Acetyl-CoA + tetrahydrodipicolinate ⇌ L-2-Acetamido-6-oxopimelate + CoA | cytosol | 2.3.1.89 | fsy:FsymDg_1057 | -
rxn01974_c: LL-2,6-Diaminoheptanedioate 2-epimerase | LL-2,6-Diaminopimelate ⇌ meso-2,6-Diaminopimelate | cytosol | 5.1.1.7 | - | -
rxn27788_c: DAP-decarboxylase | meso-2,6-Diaminopimelate + H+ → L-Lysine + CO2 | cytosol | 4.1.1.20 | bzg:C4H11_13265 | -
rxn00510_c: N6-(L-1,3-Dicarboxypropyl)-L-Lysine:Nad+ Oxidoreductase (L-Lysine-Forming) | Saccharopine + H2O + NAD ⇌ NADH + 2-Oxoglutarate + L-Lysine + H+ | cytosol | 1.5.1.7 | bzg:C4H11_12310 | -
rxn02011_c: Udp-N-Acetylmuramoyl-L-Alanyl-D-Glutamate:(L)-Meso-2,6-Diaminoheptanedioate Gamma-Ligase (Adp-Forming) | UDP-N-acetylmuramoyl-L-alanyl-D-glutamate + ATP + meso-2,6-Diaminopimelate → UDP-N-acetylmuramoyl-L-alanyl-D-gamma-glutamyl-meso-2-6-diaminopimelate + ADP + Phosphate + H+ | cytosol | 6.3.2.13 | smur:BWP33_05770 or bzg:C4H11_07220 | -
rxn13914_c: UDP-N-acetylmuramoyl-L-alanyl-D-glutamyl-meso-2,6-diaminopimeloyl-D-alanyl-D-alanine synthetase | ATP + Ala-Ala + UDP-N-acetylmuramoyl-L-alanyl-D-gamma-glutamyl-meso-2-6-diaminopimelate ⇌ UDP-N-acetylmuramoyl-L-alanyl-D-glutamyl-6-carboxy-L-lysyl-D-alanyl- D-alanine + ADP + Phosphate + H+ | cytosol | 6.3.2.10, 6.3.2.15 | hmo:HM1_1592 or mmc:Mmcs_4665 or net:Neut_0908 or bzg:C4H11_07325 | -
rxn01991_c: meso-2,6-diaminoheptanedioate:NADP+ oxidoreductase (deaminating) | H2O + NADP + meso-2,6-Diaminopimelate ⇌ L-2-Amino-6-oxopimelate + NADPH + NH3 + H+ | cytosol | 1.4.1.16 | bzg:C4H11_00340 | -